Organism: Mimulus guttatus
Source: MguttatusCyc enzyme list, placed on PMN pathways by enzyme name (computationally predicted pathway/genome database)

Reaction steps:
1. UDP-α-D-xylose <=> UDP-β-L-arabinopyranose (EC 5.1.3.5)
   enzyme: UDP-xylose 4-epimerase, encoded by Migut.E01129, Migut.M01942, Migut.M00103, Migut.H01266

Genes (4): Migut.E01129, Migut.M01942, Migut.M00103, Migut.H01266

The pathway described above is: UDP-β-L-arabinose biosynthesis I (from UDP-α-D-xylose)

Identifier: PWY-63
Synonyms: UDP-L-arabinose biosynthesis (de novo synthesis); UDP-L-arabinose biosynthesis I (from UDP-xylose)
Pathway class: UDP-sugar Biosynthesis
Part of: UDP-sugars interconversion
Linked pathways: UDP-α-D-xylose -> UDP-α-D-xylose biosynthesis
Evidence in the reference record: computational

Summary (from the reference record of this pathway):
General Information: L-Arabinose, the 4-epimer of D-xylose, is a monosaccharide found primarily in plants. It is mainly present in cell wall polymers such as pectic (rhamnogalacturonan I, rhamnogalacturonan II) and hemicellulosic (xylan, xyloglucan) components, as well as in the glycosyl-moieties of proteins such as arabinogalactan proteins and extensions [PMID 10517829, 10640355]. Although little is known of the incorporation of arabinose into these polymers or the contribution of the arabinosyl-substituents to the functions of the wall polymers, it has been demonstrated that arabinose-containing polymers are derived from UDP-L-arabinose, the activated sugar used by arabinosyltransferases. The formation of UDP-L-arabinose occurs via two routes: a) the de novo synthesis route (this pathway) involves the epimerisation of UDP-D-xylose by a UDP-D-xylose 4-epimerase, and b) a salvage pathway leading to the formation of UDP-L-arabinose from free arabinose (UDP-β-L-arabinose biosynthesis II (from β-L-arabinose)). Key Notes on the Enzymes: Few UDP-D-xylose 4-epimerases have been described in the literature although this enzymatic activity has been described for several plants [PMID 192218, 192219, 13821949, 5483919]. One has been purified from wheat germ extract. When the enzymatic activity of this enzyme was tested, the reversible conversion of UDP-L-arabinose (UDP-L-Ara) to UDP-D-xylose (UDP-D-Xyl) was achieved with an equilibrium constant of 1.25 [PMID 5483919]. More recently, the Arabidopsis thaliana MUR4 mutant was described which was shown to be affected in its ability to epimerize UDP-D-Xyl to UDP-L-Ara [PMID 10517829, 12566589]. Although the MUR4 protein was expressed in transgenic yeast cells and shown to possess UDP-D-xylose 4-epimerase activity, the corresponding enzyme has not yet been fully purified. Important Note: In cell wall the majority of arabinose is in a furanose, not pyranose, configuration.
